Nicotinate and nicotinamide metabolism - Corynebacterium callunae
KEGG pathway ccn00760
Organism: Corynebacterium callunae (Prokaryotes > Bacteria > Actinomycetota > Corynebacterium)
The steps and any description are KEGG's general ones. This genome's genes are matched to them by orthology.
Class: Metabolism > Metabolism of cofactors and vitamins

[NAD biosynthesis, aspartate => quinolinate => NAD (module M00115, partly present)]
(1) L-Aspartate => Iminoaspartate. Reaction R00481 or R07410 or R07407. No gene is listed for this step.
(2) Iminoaspartate => Quinolinate. Quinolinate + 2 H2O + Orthophosphate <=> Iminoaspartate + Glycerone phosphate (R04292, EC 2.5.1.72). Catalysed by quinolinate synthase: H924_05015.
(3) Quinolinate => Nicotinate D-ribonucleotide. Nicotinate D-ribonucleotide + Diphosphate + CO2 <=> Quinolinate + 5-Phospho-alpha-D-ribose 1-diphosphate (R03348, EC 2.4.2.19). Catalysed by nicotinate-nucleotide pyrophosphorylase (carboxylating): H924_05010.
(4) Nicotinate D-ribonucleotide <=> Deamino-NAD+. ATP + Nicotinate D-ribonucleotide <=> Diphosphate + Deamino-NAD+ (R03005, EC 2.7.7.18). Catalysed by nicotinate-nucleotide adenylyltransferase: nadD (H924_09895).
(5) Deamino-NAD+ => NAD+. ATP + Deamino-NAD+ + Ammonia <=> AMP + Diphosphate + NAD+ (R00189, EC 6.3.1.5). Catalysed by NAD+ synthase: nadE (H924_10645).

[Further reactions]
  Succinate semialdehyde => Succinate. Succinate semialdehyde + NAD+ + H2O <=> Succinate + NADH + H+ (R00713, EC 1.2.1.16). Catalysed by succinate-semialdehyde dehydrogenase / glutarate-semialdehyde dehydrogenase: H924_00425, H924_02335, gabD2 (H924_11405), H924_11415.
  Succinate semialdehyde => Succinate. Succinate semialdehyde + NADP+ + H2O <=> Succinate + NADPH + H+ (R00714, EC 1.2.1.16, 1.2.1.79). Catalysed by succinate-semialdehyde dehydrogenase / glutarate-semialdehyde dehydrogenase: H924_00425, H924_02335, gabD2, H924_11415.
  Nicotinate D-ribonucleotide <=> Nicotinate. Nicotinate D-ribonucleotide + Diphosphate + ADP + Orthophosphate <=> Nicotinate + 5-Phospho-alpha-D-ribose 1-diphosphate + ATP + H2O + H+ (R01724, EC 6.3.4.21). Catalysed by nicotinate phosphoribosyltransferase: H924_10575.
  Nicotinate D-ribonucleotide => Nicotinate D-ribonucleoside. Nicotinate D-ribonucleotide + H2O <=> Nicotinate D-ribonucleoside + Orthophosphate (R03346, EC 3.1.3.5). Catalysed by 5'-nucleotidase: H924_01400; 5'-nucleotidase: H924_09490.
  Deamino-NAD+ => Nicotinate D-ribonucleotide. Deamino-NAD+ + H2O <=> AMP + Nicotinate D-ribonucleotide (R03004, EC 3.6.1.22). Catalysed by NAD+ diphosphatase: H924_03535.
  Nicotinamide => Nicotinate. Nicotinamide + H2O <=> Nicotinate + Ammonia (R01268, EC 3.5.1.19). Catalysed by nicotinamidase/pyrazinamidase: H924_10460.
  NAD+ => Nicotinamide D-ribonucleotide. NAD+ + H2O <=> AMP + Nicotinamide D-ribonucleotide (R00103, EC 3.6.1.22). Catalysed by NAD+ diphosphatase: H924_03535.
  Nicotinamide D-ribonucleotide <=> NAD+. ATP + Nicotinamide D-ribonucleotide <=> Diphosphate + NAD+ (R00137, EC 2.7.7.18). Catalysed by nicotinate-nucleotide adenylyltransferase: nadD.
  NAD+ => NADP+. ATP + NAD+ <=> ADP + NADP+ (R00104, EC 2.7.1.23). Catalysed by NAD+ kinase: ppnK (H924_06515).
  NAD+ => Nicotinamide. NAD+ + Histone N6-acetyl-L-lysine + H2O <=> Nicotinamide + Histone-L-lysine + O-Acetyl-ADP-ribose + H+ (R10633, EC 2.3.1.286). Catalysed by NAD-dependent protein deacetylase/lipoamidase: H924_03015.
  NAD+ => Nicotinamide. NAD+ + Protein N6-acetyl-L-lysine + H2O <=> Nicotinamide + Protein lysine + O-Acetyl-ADP-ribose + H+ (R10634, EC 2.3.1.286). Catalysed by NAD-dependent protein deacetylase/lipoamidase: H924_03015.
  Nicotinamide D-ribonucleotide => Nicotinate D-ribonucleotide. Nicotinamide D-ribonucleotide + H2O <=> Nicotinate D-ribonucleotide + Ammonia (R02322, EC 3.5.1.42). Catalysed by nicotinamide-nucleotide amidase: H924_08240.
  Nicotinamide D-ribonucleotide => Nicotinamide-beta-riboside. Nicotinamide D-ribonucleotide + H2O <=> Nicotinamide-beta-riboside + Orthophosphate (R02323, EC 3.1.3.5). Catalysed by 5'-nucleotidase: H924_01400; 5'-nucleotidase: H924_09490.
